Organism: Fuscovulum blasticum DSM 2131. Proteins placed by automatic annotation (unreviewed entries).

Sub-pathway: D-glyceraldehyde 3-phosphate and glycerone phosphate from D-glucose
Step 2 of 4: glucose-6-phosphate isomerase (EC 5.3.1.9). Genes: pgi (C5F44_16675, A0A2T4J4E2)
  alpha-D-glucose 6-phosphate = beta-D-fructose 6-phosphate [RHEA:11816]
Step 4 of 4: fructose-bisphosphate aldolase (EC 4.1.2.13). Genes: C5F44_05660 (A0A2T4JBL9)
  beta-D-fructose 1,6-bisphosphate = D-glyceraldehyde 3-phosphate + dihydroxyacetone phosphate [RHEA:14729]

Sub-pathway: D-glyceraldehyde 3-phosphate from glycerone phosphate
Step 1 of 1: triose-phosphate isomerase (EC 5.3.1.1). Genes: tpiA (C5F44_16040, A0A2T4J4Y9)
  D-glyceraldehyde 3-phosphate = dihydroxyacetone phosphate [RHEA:18585]

Sub-pathway: pyruvate from D-glyceraldehyde 3-phosphate
Step 2 of 5: phosphoglycerate kinase (EC 2.7.2.3). Genes: pgk (C5F44_08630, A0A2T4JAC3)
  (2R)-3-phosphoglycerate + ATP = (2R)-3-phospho-glyceroyl phosphate + ADP [RHEA:14801]
Step 3 of 5: phosphoglycerate mutase (2,3-diphosphoglycerate-dependent) (EC 5.4.2.11); phosphoglycerate mutase (2,3-diphosphoglycerate-independent) (EC 5.4.2.12). Genes: gpmI (C5F44_08910, A0A2T4J9I5)
  (2R)-2-phosphoglycerate = (2R)-3-phosphoglycerate [RHEA:15901]
Step 4 of 5: phosphopyruvate hydratase (EC 4.2.1.11). Genes: eno (C5F44_17300, A0A2T4J417)
  (2R)-2-phosphoglycerate = phosphoenolpyruvate + H2O [RHEA:10164]
Step 5 of 5: pyruvate kinase (EC 2.7.1.40). Genes: pyk (C5F44_05370, A0A2T4JBG6), C5F44_02235 (A0A2T4JDC1)
  pyruvate + ATP = phosphoenolpyruvate + ADP + H(+) [RHEA:18157]

Not placed at a step:
Other members. Genes: C5F44_08625 (A0A2T4JAJ1)

Pathway: glycolysis (carbohydrate degradation) in Fuscovulum blasticum DSM 2131.
